S-adenosyl-L-methionine biosynthesis in Allosphingosinicella deserti

Class: Amino-acid biosynthesis. Proteins placed by automatic annotation (unreviewed entries).

Sub-pathway: S-adenosyl-L-methionine from L-methionine
Step 1 of 1: methionine adenosyltransferase (EC 2.5.1.6). Genes: metK (C7I55_25155, A0A2P7QFB4)
  L-methionine + ATP + H2O = S-adenosyl-L-methionine + phosphate + diphosphate [RHEA:21080]
